MapMan bin: RNA processing > RNA modification > methylthiolation
Species: Eucalyptus grandis
Database: MapMan bin assignment (PLAZA 5.0)
Identifier: 16.5.6
Parent bin: RNA processing > RNA modification
Child terms with annotated genes: RNA processing > RNA modification > methylthiolation > tRNA methylthiotransferase (1)

RNA processing > RNA modification > methylthiolation > tRNA methylthiotransferase (1):
- LOC104449848 (threonylcarbamoyladenosine tRNA methylthiotransferase)
